AGORA2 Natranaerovirga pectinivora DSM 24629: Reactions with no subsystem
Organism: Natranaerovirga pectinivora DSM 24629
1 reaction.

- 0.0030965 10-Formyltetrahydrofolate + 0.0030965 2-Demethylmenaquinone 8 + 0.0030965 5-Methyltetrahydrofolate + 0.0030965 acyl carrier protein + 0.025011 Peptidoglycan polymer (n subunits) + 0.0030965 Adenosylcobalamin + 0.42793 L-alanine + 0.0030965 S-Adenosyl-L-methionine + 0.2467 L-arginine + 0.20083 L-asparagine + 0.20083 L-aspartate + 40.1102 ATP + 0.0030965 calcium(2+) + 0.0030965 Chloride + 0.010648 cardiolipin (tetraoctadecanoyl, n-C18:0) + 0.010648 cardiolipin (14-methyl-hexadecanoyl, anteiso-C17) + 0.010648 cardiolipin (15-methyl-hexadecanoyl, iso-C17) + 0.0030965 CoA + 0.0030965 Co2+ + 0.084104 CTP + 0.0030965 Cu2+ + 0.076147 L-cysteine + 0.022008 dATP + 0.010039 dCTP + 0.010039 dGTP + DNA replication + 0.022008 dTTP + 0.0030965 FAD + 0.0030965 Fe2+ + 0.0030965 Fe3+ + 0.21909 L-glutamine + 0.21909 L-glutamate + 0.50987 Glycine + 0.001806 glycerol teichoic acid (n=45), linked, unsubstituted + 0.001806 glycerol teichoic acid (n=45), linked, D-ala substituted + 0.001806 glycerol teichoic acid (n=45), linked, glucose substituted + 0.0030965 Reduced glutathione + 0.13541 GTP + 35.5403 H2O + 0.079264 L-histidine + 0.2418 L-isoleucine + 0.0030965 potassium + 0.37539 L-leucine + 0.28544 L-lysine + 0.1278 L-methionine + 0.0030965 magnesium + 0.0030965 Mn2+ + 0.0030965 Menaquinone 8 + 0.0030965 NAD+ + 0.0030965 NADP+ + 0.010648 phosphatidylethanolamine (dioctadecanoyl, n-C18:0) + 0.010648 Phosphatidylethanolamine (14-methyl-hexadecanoyl, anteiso-C17) + 0.010648 Phosphatidylethanolamine (15-methyl-hexadecanoyl, iso-C17) + 0.010648 Phosphatidylglycerol (dioctadecanoyl, n-C18:0) + 0.010648 Phosphatidylglycerol (14-methyl-hexadecanoyl, anteiso-C17) + 0.010648 Phosphatidylglycerol (15-methyl-hexadecanoyl, iso-C17) + 0.15452 L-phenylalanine + 0.0030965 Protoheme + 0.18435 L-proline + Protein biosynthesis + 0.0030965 Putrescine + 0.0030965 Pyridoxal 5-phosphate + 0.0030965 Ubiquinone-8 + 0.0030965 Riboflavin + RNA transcription + 0.17946 L-serine + 0.0030965 Siroheme + 0.0030965 sulfate + 0.0030965 Spermidine + 0.001885 minor teichoic acid (acetylgalactosamine glucose phosphate, n=30) + 0.0030965 5,6,7,8-Tetrahydrofolate + 0.0030965 Thiamine diphosphate + 0.21107 L-threonine + 0.047202 L-tryptophan + 0.12068 L-tyrosine + 0.025011 Undecaprenyl diphosphate + 0.090832 UTP + 0.35223 L-valine + 0.0030965 Zinc → 0.025011 Peptidoglycan polymer (n-1 subunits) + 40 ADP + 0.0030965 apoprotein + Produced biomass + 0.0030965 Cobinamide + 0.0030965 5,6-Dimethylbenzimidazole + 40 H+ + 39.9969 phosphate + 0.48461 Diphosphate in the cytoplasm. bio1, no gene assigned.